A KEGG organism pathway
Organism: Neofusicoccum parvum (Eukaryotes > Fungi > Ascomycetes > Dothideomycetes)
Projected from a reference pathway through KEGG orthologs, so not all of it need apply to this organism.

Reactions
* cis-4-Hydroxy-D-proline => 1-Pyrroline-4-hydroxy-2-carboxylate. cis-4-Hydroxy-D-proline + Oxygen <=> 1-Pyrroline-4-hydroxy-2-carboxylate + Hydrogen peroxide (R04221, EC 1.4.3.3). Catalysed by D-amino-acid oxidase: UCRNP2_10370, UCRNP2_9880, UCRNP2_9137, UCRNP2_380, UCRNP2_5007, UCRNP2_1662.
* D-Arginine => D-Ornithine. D-Arginine + H2O <=> D-Ornithine + Urea (R02458, EC 3.5.3.10). Catalysed by guanidinobutyrase / D-arginase: UCRNP2_2288, UCRNP2_3029.
* D-Ornithine => 5-Amino-2-oxopentanoic acid. D-Ornithine + H2O + Oxygen <=> 5-Amino-2-oxopentanoic acid + Ammonia + Hydrogen peroxide (R02457, EC 1.4.3.3). Catalysed by D-amino-acid oxidase: UCRNP2_10370, UCRNP2_9880, UCRNP2_9137, UCRNP2_380, UCRNP2_5007, UCRNP2_1662.
* D-Arginine => 5-Guanidino-2-oxopentanoate. D-Arginine + H2O + Oxygen <=> 5-Guanidino-2-oxopentanoate + Ammonia + Hydrogen peroxide (R02923, EC 1.4.3.3). Catalysed by D-amino-acid oxidase: UCRNP2_10370, UCRNP2_9880, UCRNP2_9137, UCRNP2_380, UCRNP2_5007, UCRNP2_1662.
* D-Serine <=> Pyruvate. D-Serine <=> Pyruvate + Ammonia (R00221, EC 4.3.1.18). Catalysed by D-serine ammonia-lyase: UCRNP2_6262.
* D-Proline => 1-Pyrroline-2-carboxylate. D-Proline + Oxygen <=> 1-Pyrroline-2-carboxylate + Hydrogen peroxide (R02894, EC 1.4.3.3). Catalysed by D-amino-acid oxidase: UCRNP2_10370, UCRNP2_9880, UCRNP2_9137, UCRNP2_380, UCRNP2_5007, UCRNP2_1662.

This pathway is D-Amino acid metabolism - Neofusicoccum parvum.
KEGG pathway npa00470
Class: Metabolism > Metabolism of other amino acids
